Pathway: Dioxin degradation - Cytobacillus firmus
KEGG pathway cfir00621
Organism: Cytobacillus firmus (Prokaryotes > Bacteria > Bacilli > Cytobacillus)
Genes are placed on KEGG's reference pathway by orthology. The organism may not use every step.
Class: Metabolism > Xenobiotics biodegradation and metabolism

Dioxins and dioxin-like compounds, including PCDDs, PCDFs and PCBs, are persistent organic pollutants (POPs) that are resistant to environmental degradation. However, POPs can be degraded by certain microorganisms with acquisition of a novel set of enzymes, such as biphenyl degradation by Paraburkholderia xenovorans LB400 involving four novel enzymes encoded in operon-like structures. DDT, another POP, and carbazol are also known to be degraded in similar pathways.

[Reactions]
  4-Hydroxy-2-oxopentanoate => Pyruvate + Acetaldehyde. Acetaldehyde + Pyruvate <=> 4-Hydroxy-2-oxopentanoate (R00750, EC 4.1.3.39). Catalysed by 4-hydroxy 2-oxovalerate aldolase: NAF01_12395.
  2-Hydroxymuconate <=> gamma-Oxalocrotonate (R03966, EC 5.3.2.6). Catalysed by 4-oxalocrotonate tautomerase: NAF01_24100.

[Compounds on the reference map, across all species]
Pyruvate; Acetyl-CoA; Acetaldehyde; Catechol; Anthranilate; Benzoate; 2-Hydroxy-2,4-pentadienoate; Salicylate; 2-Hydroxy-6-oxo-6-phenylhexa-2,4-dienoate; 4-Chlorobenzoate; 2-Hydroxymuconate; Biphenyl-2,3-diol; 4-Chlorophenylacetate; gamma-Oxalocrotonate; 2,2',3-Trihydroxybiphenyl; 4-Hydroxy-2-oxopentanoate; 1,1-Dichloro-2,2-bis(4-chlorophenyl)ethylene; DDT; 4-Chlorobiphenyl; cis-2,3-Dihydro-2,3-dihydroxy-4'-chlorobiphenyl; 2,3-Dihydroxy-4'-chlorobiphenyl; 2-Hydroxy-6-oxo-6-(4'-chlorophenyl)-hexa-2,4-dienoate; Biphenyl; cis-2,3-Dihydro-2,3-dihydroxybiphenyl; 1,1-Dichloro-2-(dihydroxy-4'-chlorophenyl)-2-(4'-chlorophenyl)ethylene; 6-Oxo-2-hydroxy-7-(4'-chlorophenyl)-3,8,8-trichloroocta-2E,4E,7E-trienoate; 2-(4'-Chlorophenyl)-3,3-dichloropropenoate; 2,3,7,8-Tetrachlorodibenzodioxin; Dibenzofuran; 2-Hydroxy-6-oxo-6-(2-hydroxyphenyl)-hexa-2,4-dienoate; Dibenzo-p-dioxin; 2,2',3-Trihydroxydiphenylether; 2-Hydroxy-6-oxo-6-(2-hydroxyphenoxy)-hexa-2,4-dienoate; Carbazole; 2'-Aminobiphenyl-2,3-diol; 2-Hydroxy-6-oxo-(2'-aminophenyl)-hexa-2,4-dienoate; 3,4,3',4'-Tetrachlorobiphenyl; 2-Hydroxy-3-chloropenta-2,4-dienoate; 3,3',4,4',5-Pentachlorobiphenyl; 1,2,3,7,8-Pentachlorodibenzodioxin; 1,2,3,4,7,8-Hexachlorodibenzodioxin; 1,2,3,6,7,8-Hexachlorodibenzodioxin; 1,2,3,7,8,9-Hexachlorodibenzodioxin; 1,2,3,4,6,7,8-Heptachlorodibenzodioxin; 2,3,7,8-Tetrachlorodibenzofuran; 1,2,3,7,8-Pentachlorodibenzofuran; 2,3,4,7,8-Pentachlorodibenzofuran; 1,2,3,4,7,8-Hexachlorodibenzofuran; 1,2,3,7,8,9-Hexachlorodibenzofuran; 1,2,3,6,7,8-Hexachlorodibenzofuran; 2,3,4,6,7,8-Hexachlorodibenzofuran; 1,2,3,4,6,7,8-Heptachlorodibenzofuran; 1,2,3,4,7,8,9-Heptachlorodibenzofuran; 1,2,3,4,6,7,8,9-Octachlorodibenzofuran; 3,4,4',5-Tetrachlorobiphenyl; 3,4,5,3',4',5'-Hexachlorobiphenyl; 2,3,4,3',4'-Pentachlorobiphenyl; 2,3,4,4',5-Pentachlorobiphenyl; 2,3',4,4',5-Pentachlorobiphenyl; 2,3',4,4',5'-Pentachlorobiphenyl; 2,3,3',4,4',5-Hexachlorobiphenyl; 2,3,3',4,4',5'-Hexachlorobiphenyl; 2,3',4,4',5,5'-Hexachlorobiphenyl; 2,3,3',4,4',5,5'-Heptachlorobiphenyl; 1,2,3,4,6,7,8,9-Octachlorodibenzo-p-dioxin; cis-3-[2,2-Dichloro-1-(4-chlorophenyl)vinyl]-6-chlorocyclohexa-3,5-diene-1,2-diol

[Related pathways]
  Citrate cycle (TCA cycle); Tyrosine metabolism; Benzoate degradation; Pyruvate metabolism; Aminobenzoate degradation
